Organism: Musa acuminata
Source: MapMan bin assignment (PLAZA 5.0)

Genes assigned to this bin (2):
- Ma11_g01700
- Ma02_g12540

MapMan bin: Multi-process regulation > circadian clock system > morning element regulation > repression factor (CHE)
Identifier: 27.1.5.3
Parent bin: Multi-process regulation > circadian clock system > morning element regulation
